RNA biosynthesis > RNA polymerase II-dependent transcription > transcription co-activation > TAF module shared with SAGA/TFIId complexes > component TAF10
Tripterygium wilfordii, MapMan bin assignment (PLAZA 5.0)

Identifier: 15.3.4.1.4
Parent bin: RNA biosynthesis > RNA polymerase II-dependent transcription > transcription co-activation > TAF module shared with SAGA/TFIId complexes

Genes assigned to this bin (3):
- TWI63G0244
- TWI34G0825
- TWI63G0754
